A KEGG organism pathway
Organism: Fluviispira sanaruensis (Prokaryotes > Bacteria > Bdellovibrionota > Fluviispira)
Projected from a reference pathway through KEGG orthologs, so not all of it need apply to this organism.

Reactions:
* L-4-Hydroxyphenylglycine + L-Arginine + L-Serine => Nocardicin G. 5 ATP + 3 L-4-Hydroxyphenylglycine + L-Arginine + L-Serine + H2O <=> 5 AMP + 5 Diphosphate + Nocardicin G + L-4-Hydroxyphenylglycyl-L-arginine (R10880). Catalysed by MbtH protein: JCM31447_311100.
* L-Aspartate => 4-Phospho-L-aspartate. ATP + L-Aspartate <=> ADP + 4-Phospho-L-aspartate (R00480, EC 2.7.2.4). Catalysed by aspartate kinase: JCM31447_25850, JCM31447_27670; bifunctional aspartokinase / homoserine dehydrogenase 1: JCM31447_14470.
* Pyruvate + L-Aspartate 4-semialdehyde => (2S,4S)-4-Hydroxy-2,3,4,5-tetrahydrodipicolinate. L-Aspartate 4-semialdehyde + Pyruvate <=> (2S,4S)-4-Hydroxy-2,3,4,5-tetrahydrodipicolinate + H2O (R10147, EC 4.3.3.7). Catalysed by 4-hydroxy-tetrahydrodipicolinate synthase: JCM31447_22250.
* (2S,4S)-4-Hydroxy-2,3,4,5-tetrahydrodipicolinate => 2,3,4,5-Tetrahydrodipicolinate. 2,3,4,5-Tetrahydrodipicolinate + NAD+ + H2O <=> (2S,4S)-4-Hydroxy-2,3,4,5-tetrahydrodipicolinate + NADH + H+ (R04198, EC 1.17.1.8). Catalysed by 4-hydroxy-tetrahydrodipicolinate reductase: JCM31447_24640.
* (2S,4S)-4-Hydroxy-2,3,4,5-tetrahydrodipicolinate => 2,3,4,5-Tetrahydrodipicolinate. 2,3,4,5-Tetrahydrodipicolinate + NADP+ + H2O <=> (2S,4S)-4-Hydroxy-2,3,4,5-tetrahydrodipicolinate + NADPH + H+ (R04199, EC 1.17.1.8). Catalysed by 4-hydroxy-tetrahydrodipicolinate reductase: JCM31447_24640.

Other genes on the map:
* JCM31447_19720: aspartate-semialdehyde dehydrogenase [K00133; EC 1.2.1.11]

Name of this pathway: Monobactam biosynthesis - Fluviispira sanaruensis
KEGG pathway sbf00261
Class: Metabolism > Biosynthesis of other secondary metabolites

Monobactams are beta-lactam antibiotics containing a monocyclic beta-lactam nucleus, which is structurally different from penicillin and cephalosporin core structures with another fused ring. This diagram shows biosynthesis of nocardicin A, a naturally occurring monobactam, via the pentapeptide formed by condensation of L-4-hydroxyphenylglycine (L-pHPG), L-arginine and L-serine. Other naturally occurring monobactams are also shown but the biosynthetic pathway is not yet fully characterized. Sulfazecin and other 3-aminomonobactamic acid derivatives are derived from serine or threonine, and tabtoxinine-beta-lactam is a phytotoxin. Aztreonam, a synthetic monobactam originally isolated as SQ 26,180 from Chromobacterium violaceum, is the first clinically used monobactam.
